23S rRNA modification in Geobacter metallireducens GS-15

Genome GCF_000012925.1 (Thermodesulfobacteriota); 7 of 12 orthologous groups present.

- RlmH, 23S rRNA pseudoU1915 N3-methylase RlmH (COG1576; EC 2.1.1.177): GMET_RS16045 (WP_004512640.1, 154 aa)
- RlmK, 23S rRNA G2069 N7-methylase RlmK or C1962 C5-methylase RlmI (COG1092; EC 2.1.1.264): GMET_RS04230 (WP_004512989.1, 395 aa)
- RlmL, 23S rRNA G2445 N2-methylase RlmL (COG0116; EC 2.1.1.173): GMET_RS01985 (WP_004512370.1, 389 aa)
- RlmN, 23S rRNA A2503 and tRNA A37 adenine C2-methylase RlmN (COG0820; EC 2.1.1.192): GMET_RS13470 (WP_004511775.1, 346 aa)
- RlhA, 23S rRNA C2501 and tRNA U34 5'-hydroxylation protein RlhA/YrrN/YrrO (COG0826): GMET_RS00200 (WP_004513807.1, 790 aa), GMET_RS04450 (WP_004513035.1, 403 aa)
- RluA, 23S rRNA- or tRNA-specific pseudouridine synthase RluA (COG0564; EC 5.4.99.28;EC 5.4.99.29): GMET_RS00235 (WP_004514171.1, 295 aa), GMET_RS01340 (WP_004513584.1, 270 aa), GMET_RS14220 (WP_004513965.1, 296 aa), GMET_RS17225 (WP_004514663.1, 319 aa)
- YhaM, 23S rRNA maturation 3'-5' exoribonuclease YhaM (COG3481): GMET_RS13420 (WP_004511786.1, 384 aa)
Not found in this genome: RlmE (COG0293), RlmF (COG3129), RlmJ (COG2961), RlmM (COG2933), MrnC (COG1939)
